Organism: Oryza sativa ssp. indica
Source: MapMan bin assignment (PLAZA 5.0)

Regulatory component DCP1 (4):
OsR498G0307335800.01, OsR498G0713887500.01, OsR498G1119438100.01, OsR498G1220970700.01

Hydrolase component DCP2 (1):
OsR498G0204969600.01

Scaffold component VCS (2):
OsR498G0612202900.01, OsR498G0204674600.01

MapMan bin: RNA processing > RNA surveillance > mRNA deadenylation-dependent decay > mRNA decapping complex
Identifier: 16.4.2.2
Parent bin: RNA processing > RNA surveillance > mRNA deadenylation-dependent decay
Child terms with annotated genes: RNA processing > RNA surveillance > mRNA deadenylation-dependent decay > mRNA decapping complex > regulatory component DCP1 (4); RNA processing > RNA surveillance > mRNA deadenylation-dependent decay > mRNA decapping complex > hydrolase component DCP2 (1); RNA processing > RNA surveillance > mRNA deadenylation-dependent decay > mRNA decapping complex > scaffold component VCS (2)
